Protein translocation > mitochondrion > inner mitochondrion membrane TIM22 insertion system > component Tim8
Quercus lobata, MapMan bin assignment (PLAZA 5.0)

Identifier: 23.2.4.2
Parent bin: Protein translocation > mitochondrion > inner mitochondrion membrane TIM22 insertion system

Genes assigned to this bin (2):
- QL05p049336
- QL10p001732
